Organism: Mycolicibacterium vaccae ATCC 25954. Proteins placed by automatic annotation (unreviewed entries).

Sub-pathway: 5-aminolevulinate from L-glutamyl-tRNA(Glu)
Step 1 of 2: glutamyl-tRNA reductase (EC 1.2.1.70). Genes: hemA (MVAC_18405, K0UKD9)
  (S)-4-amino-5-oxopentanoate + tRNA(Glu) + NADP(+) = L-glutamyl-tRNA(Glu) + NADPH + H(+) [RHEA:12344]
Step 2 of 2: glutamate-1-semialdehyde 2,1-aminomutase (EC 5.4.3.8). Genes: hemL (MVAC_18325, K0ULE9)
  (S)-4-amino-5-oxopentanoate = 5-aminolevulinate [RHEA:14265]

Sub-pathway: coproporphyrinogen-III from 5-aminolevulinate
Step 1 of 4: porphobilinogen synthase (EC 4.2.1.24). Genes: MVAC_18390 (K0V9B1)
  2 5-aminolevulinate = porphobilinogen + 2 H2O + H(+) [RHEA:24064]
Step 4 of 4: uroporphyrinogen decarboxylase (EC 4.1.1.37). Genes: hemE (MVAC_25235, K0V336)
  uroporphyrinogen III + 4 H(+) = coproporphyrinogen III + 4 CO2 [RHEA:19865]

Pathway: protoporphyrin-IX biosynthesis (porphyrin-containing compound metabolism) in Mycolicibacterium vaccae ATCC 25954.
